Base excision repair - Saccharolobus sp. A20
KEGG pathway sula03410
Organism: Saccharolobus sp. A20 (Prokaryotes > Archaea > Thermoproteota > Saccharolobus)
The steps and any description are KEGG's general ones. This genome's genes are matched to them by orthology.
Class: Genetic Information Processing > Replication and repair

Genes:
  BFU36_05285: hydroxyacid dehydrogenase [K10773; EC 3.2.2.-, 4.2.99.18]
  BFU36_01275: DNA polymerase sliding clamp [K04802]
  BFU36_03780: proliferating cell nuclear antigen (pcna) [K04802]
  BFU36_03820: DNA polymerase sliding clamp [K04802]
  BFU36_05045: flap endonuclease-1 [K04799; EC 3.1.-.-]
  BFU36_05105: ATP-dependent DNA ligase [K10747; EC 6.5.1.1, 6.5.1.6, 6.5.1.7]
  BFU36_08590: uracil-DNA glycosylase [K21929; EC 3.2.2.27]
  BFU36_10095: uracil-DNA glycosylase [K21929; EC 3.2.2.27]
  BFU36_10015: exodeoxyribonuclease III [K01142; EC 3.1.11.2]
  BFU36_09900: endonuclease IV [K01151; EC 3.1.21.2]
